Pantothenate/CoA biosynthesis in Barnesiella viscericola DSM 18177 C46

Genome GCF_000512915.1 (Bacteroidota); 7 of 13 orthologous groups present.

- PanB, Ketopantoate hydroxymethyltransferase (COG0413; EC 2.1.2.11): BARVI_RS06360 (WP_025278428.1, 272 aa)
  (6R)-5,10-methylene-5,6,7,8-tetrahydrofolate + 3-methyl-2-oxobutanoate + H2O = 2-dehydropantoate + (6S)-5,6,7,8-tetrahydrofolate
- PanD, Aspartate 1-decarboxylase (COG0853; EC 4.1.1.11): BARVI_RS12345 (WP_025279494.1, 116 aa)
  L-aspartate + H(+) = beta-alanine + CO2
- GadA, Aspartate 1-decarboxylase (COG0076; EC 4.1.1.11): BARVI_RS11240 (WP_025279340.1, 480 aa)
  L-aspartate + H(+) = beta-alanine + CO2
- PanC, Pantothenate synthetase (pantoate--beta-alanine ligase, AMP-forming) (COG0414; EC 6.3.2.1): BARVI_RS12350 (WP_025279495.1, 284 aa)
  (R)-pantoate + beta-alanine + ATP = (R)-pantothenate + AMP + diphosphate + H(+)
- CoaBC, Phosphopantothenoylcysteine synthetase (COG0452; EC 4.1.1.36;EC 6.3.2.5): BARVI_RS03180 (WP_025277840.1, 402 aa)
  N-[(R)-4-phosphopantothenoyl]-L-cysteine + H(+) = (R)-4'-phosphopantetheine + CO2; (R)-4'-phosphopantothenate + L-cysteine + CTP = N-[(R)-4-phosphopantothenoyl]-L-cysteine + CMP + diphosphate + H(+)
- CoaD, Phosphopantetheine adenylyltransferase (COG0669; EC 2.7.7.3): BARVI_RS07830 (WP_025278700.1, 157 aa)
  (R)-4'-phosphopantetheine + ATP + H(+) = 3'-dephospho-CoA + diphosphate
- CoaE, Dephospho-CoA kinase (COG0237; EC 2.7.1.24): BARVI_RS12745 (WP_038534408.1, 191 aa)
  3'-dephospho-CoA + ATP = ADP + CoA + H(+)
Not found in this genome: PanE (COG1893), aPPS (COG1701), CoaA (COG1072), PanK (COG5146), PoK (COG1829), CAB4 (COG1019)
